Glycosylphosphatidylinositol-anchor biosynthesis in Turnix velox

Class: Glycolipid biosynthesis. Proteins placed by automatic annotation (unreviewed entries).

Member: phosphatidylinositol N-acetylglucosaminyltransferase (EC 2.4.1.198). Genes: Piga (TURVEL_R00143, A0A7L3LFC7)
  a 1,2-diacyl-sn-glycero-3-phospho-(1D-myo-inositol) + UDP-N-acetyl-alpha-D-glucosamine = a 6-(N-acetyl-alpha-D-glucosaminyl)-1-(1,2-diacyl-sn-glycero-3-phospho)-1D-myo-inositol + UDP + H(+) [RHEA:14789]
Other members. Genes: Pigl (TURVEL_R11797, A0A7L3L0C1), Pigh (TURVEL_R06991, A0A7L3L7X2), Pigw (TURVEL_R10217, A0A7L3L9Z2), Pigp (TURVEL_R11486, A0A7L3LCP5), Pigo (TURVEL_R09715, A0A7L3LDC2), Pigu (TURVEL_R04888, A0A7L3LF72), Pigx (TURVEL_R06709, A0A7L3LFL9), Pigf (TURVEL_R09105, A0A7L3LN84), Pign (TURVEL_R13157, A0A7L3LNF5), Pigk (TURVEL_R08379, A0A7L3LTT3), Pigc (TURVEL_R07916, A0A7L3LWQ5), Pigv (TURVEL_R02162, A0A7L3M144), Pigs (TURVEL_R01287, A0A7L3M1W4), Pigm (TURVEL_R05946, A0A7L3M1X0)
